AGORA2 Vibrio furnissii CIP 102972: NAD metabolism
Organism: Vibrio furnissii CIP 102972
19 reactions and 27 genes.

reaction | equation | compartment | EC | gene rule | PMID
L-aspartate oxidase | L-aspartate + H2O + O2 → Hydrogen peroxide + Ammonium + Oxaloacetate | cytosol | 1.4.3.16 | VFA_RS21430 or nadB [WP_004729161.1] | -
L-aspartate oxidase | L-aspartate + Fumarate → H+ + Iminoaspartate + Succinate | cytosol | 1.4.3.16 | - | -
quinolinate synthase | Dihydroxyacetone phosphate + Iminoaspartate → 2 H2O + phosphate + quinolinate(2-) | cytosol | 4.1.99.- | VFA_RS09085 or nadA [WP_004726407.1] | -
Nicotinate-Nucleotide Diphosphorylase (Carboxylating) | 2 H+ + 5-Phospho-alpha-D-ribose 1-diphosphate + quinolinate(2-) → CO2 + Nicotinate D-ribonucleotide + Diphosphate | cytosol | 2.4.2.19 | VFA_RS21215 or gpt [WP_038150864.1] | -
Nicotinate-Nucleotide Adenylyltransferase | ATP + H+ + Nicotinate D-ribonucleotide → Deamino-NAD+ + Diphosphate | cytosol | 2.7.7.1, 2.7.7.18 | VFA_RS11290 or VFA_RS11290 | -
NAD synthase (nh3) | ATP + Deamino-NAD+ + Ammonium → AMP + H+ + NAD+ + Diphosphate | cytosol | 6.3.1.5, 6.3.5.1 | VFA_RS11295 or purL [WP_004729235.1] | -
NAD Synthase (Glutamine-Hydrolysing) | ATP + Deamino-NAD+ + L-glutamine + H2O → AMP + L-glutamate + H+ + NAD+ + Diphosphate | cytosol | 6.3.5.1 | purL [WP_004729235.1] | -
Nicotinate-nucleotide dimethylbenzimidazole phosphoribosyltransferase | 5,6-Dimethylbenzimidazole + Nicotinate D-ribonucleotide → N1-(5-Phospho-alpha-D-ribosyl)-5,6-dimethylbenzimidazole + H+ + Nicotinate | cytosol | 2.4.2.21 | VFA_RS07900 or cobT [WP_004726191.1] | -
NAPRTase | H+ + Nicotinate + 5-Phospho-alpha-D-ribose 1-diphosphate → Nicotinate D-ribonucleotide + Diphosphate | cytosol | 2.4.2.11 | pncB [WP_004727238.1] or VFA_RS12710 | -
Nicotinate D-Ribonucleotide Phosphohydrolase | H2O + Nicotinate D-ribonucleotide → Nicotinate D-ribonucleoside + phosphate | cytosol | 3.1.3.-, 3.1.3.5 | VFA_RS03315 or VFA_RS17300 | -
nucleotide phosphatase | H+ + Nicotinate + alpha-D-Ribose 1-phosphate ⇌ Nicotinate D-ribonucleoside + phosphate | cytosol | 2.4.2.1 | (VFA_RS22555 or VFA_RS13065) or (deoD [WP_004727315.1] or deoD [WP_004729579.1] or WP_004727171.1) | -
L-aspartate oxidase | L-aspartate + O2 → Hydrogen peroxide + H+ + Iminoaspartate | cytosol | 1.4.3.16 | nadB [WP_004729161.1] or VFA_RS21430 | -
NAD Kinase | ATP + NAD+ → ADP + H+ + NADP+ | cytosol | 2.7.1.23 | VFA_RS21710 | -
NAD kinase (dTTP) | dTTP + NAD+ → dTDP + H+ + NADP+ | cytosol | 2.7.1.23 | VFA_RS21710 | -
nicotinamide-nucleotide adenylyltransferase | ATP + H+ + NMN → NAD+ + Diphosphate | cytosol | 2.7.7.1, 2.7.7.18 | VFA_RS11290 | -
NMN phosphatase | ADP + H+ + NMN → ATP + N-Ribosylnicotinamide | cytosol | 3.1.3.2 | VFA_RS20695 | -
Purine-Nucleoside Phosphorylase | phosphate + N-Ribosylnicotinamide ⇌ H+ + Nicotinamide + alpha-D-Ribose 1-phosphate | cytosol | 2.4.2.-, 2.4.2.1 | (VFA_RS22555 or VFA_RS13065) or (WP_004727171.1 or deoD [WP_004727315.1] or deoD [WP_004729579.1]) | -
nicotinamidase | H2O + Nicotinamide → Nicotinate + Ammonium | cytosol | 3.5.1.19 | pncA [WP_004726725.1] or VFA_RS10400 | -
NAD(P) transhydrogenase (B-specific) | NAD+ + NADPH ⇌ NADH + NADP+ | cytosol | 1.6.1.1 | VFA_RS02515 or VFA_RS17185 or (VFA_RS17190 or pntB [WP_004728136.1]) | -